A KEGG organism pathway
Organism: Shewanella zhangzhouensis (Prokaryotes > Bacteria > other Gammaproteobacteria > Shewanella)
Genes are placed on KEGG's reference pathway by orthology. The organism may not use every step.

[Genes]
  K0H63_10745: D-alanine--D-alanine ligase [K01921; EC 6.3.2.4]
  alr (K0H63_16765): alanine racemase [K01775; EC 5.1.1.1]
  murF (K0H63_01845): UDP-N-acetylmuramoyl-tripeptide--D-alanyl-D-alanine ligase [K01929; EC 6.3.2.10]
  mraY (K0H63_01850): phospho-N-acetylmuramoyl-pentapeptide-transferase [K01000; EC 2.7.8.13]
  murG (K0H63_01865): undecaprenyldiphospho-muramoylpentapeptide beta-N-acetylglucosaminyltransferase [K02563; EC 2.4.1.227]

This pathway is Vancomycin resistance - Shewanella zhangzhouensis.
KEGG pathway szh01502
Class: Human Diseases > Drug resistance: antimicrobial
